Organism: Yersinia pestis CO92
Source: YPES214092Cyc 21.5 (computationally predicted pathway/genome database)

Reaction steps:
1. D-glucopyranose 6-phosphate => 1D-myo-inositol 3-monophosphate (EC 5.5.1.4)
   no enzyme is linked to this step in the database
2. 1D-myo-inositol 3-monophosphate + H2O => myo-inositol + phosphate (EC 3.1.3.25)
   enzyme: inositol monophosphatase, encoded by suhB (YPO2899)

Genes (1): suhB

The pathway described above is: myo-inositol biosynthesis

Identifier: PWY-2301
Pathway class: myo-Inositol Biosynthesis
Evidence: computational
